YL32 (AGStecher/OMM12-Resource): alkane oxidation
Organism: Enterocloster clostridioformis
24 reactions and 1 gene.

1. 2,5-dioxopentanoate:NADP+ 5-oxidoreductase (rxn00196_c0), EC 1.2.1.3, 1.1.1.70
   H2O + NADP + 2,5-Dioxopentanoate <=> 2 H+ + 2-Oxoglutarate + NADPH  (cytosol)
   Genes: QQR03842_1

2. Acetaldehyde:NAD+ oxidoreductase (rxn00506_c0), EC 1.2.1.3, 1.1.1.70
   H2O + NAD + Acetaldehyde => 2 H+ + NADH + Acetate  (cytosol)
   Genes: QQR03842_1

3. 3-aminopropanal:NAD+ oxidoreductase (rxn00653_c0), EC 1.2.1.3, 1.1.1.70
   2 H+ + NADH + beta-Alanine <=> H2O + NAD + 3-Aminopropanal  (cytosol)
   Genes: QQR03842_1

4. D-Glyceraldehyde:NAD+ oxidoreductase (rxn01286_c0), EC 1.2.1.3, 1.1.1.70
   H2O + NAD + D-Glyceraldehyde => 2 H+ + NADH + Glycerate  (cytosol)
   Genes: QQR03842_1

5. 4-Aminobutyraldehyde:NAD+ oxidoreductase (rxn01459_c0), EC 1.2.1.3, 1.1.1.70
   H2O + NADP + 4-Aminobutanal => 2 H+ + NADPH + GABA  (cytosol)
   Genes: QQR03842_1

6. 4-aminobutanal:NAD+ 1-oxidoreductase (rxn01851_c0), EC 1.2.1.3, 1.1.1.70
   H2O + NAD + 4-Aminobutanal => 2 H+ + NADH + GABA  (cytosol)
   Genes: QQR03842_1

7. Indole-3-acetaldehyde:NAD+ oxidoreductase (rxn01937_c0), EC 1.2.1.3, 1.1.1.70
   H2O + NAD + Indoleacetaldehyde <=> 2 H+ + NADH + Indoleacetate  (cytosol)
   Genes: QQR03842_1

8. 2-Propyn-1-al:NAD+ oxidoreductase (rxn02106_c0), EC 1.2.1.3, 1.1.1.70
   H2O + NAD + 2-Propyn-1-al <=> 2 H+ + NADH + Propynoate  (cytosol)
   Genes: QQR03842_1

9. D-Glucuronolactone:NAD+ oxidoreductase (rxn02122_c0), EC 1.2.1.3, 1.1.1.70
   2 H2O + NAD + Glucurone => 3 H+ + NADH + D-Glucarate  (cytosol)
   Genes: QQR03842_1

10. 4-Trimethylammoniobutanal:NAD+ 1-oxidoreductase (rxn02350_c0), EC 1.2.1.3, 1.1.1.70
   H2O + NAD + 4-Trimethylammoniobutanal <=> 2 H+ + NADH + gamma-butyrobetaine  (cytosol)
   Genes: QQR03842_1

11. 3,4-Dihydroxyphenylacetaldehyde:NAD+ oxidoreductase (rxn02364_c0), EC 1.2.1.3, 1.1.1.70
   H2O + NAD + Protocatechuatealdehyde <=> 2 H+ + NADH + Homoprotocatechuate  (cytosol)
   Genes: QQR03842_1

12. (S)-Methylmalonate semialdehyde:NAD+ oxidoreductase (rxn02729_c0), EC 1.2.1.3, 1.1.1.70
   H2O + NAD + 3-Oxo-2-methylpropanoate <=> 2 H+ + NADH + Methylmalonate  (cytosol)
   Genes: QQR03842_1

13. Imidazole acetaldehyde:NAD+ oxidoreductase (rxn02853_c0), EC 1.2.1.3, 1.1.1.70
   H2O + NAD + Imidazole acetaldehyde <=> 2 H+ + NADH + 4-Imidazoleacetate  (cytosol)
   Genes: QQR03842_1

14. 3alpha,7alpha-Dihydroxy-5beta-cholestan-26-al:NAD+ oxidoreductase (rxn03106_c0), EC 1.2.1.3, 1.1.1.70
   H2O + NAD + 3alpha,7alpha-Dihydroxy-5beta-cholestan-26-al <=> 2 H+ + NADH + 3alpha,7alpha-Dihydroxy-5beta-cholestanate  (cytosol)
   Genes: QQR03842_1

15. 3,4-Dihydroxymandelaldehyde:NAD+ oxidoreductase (rxn03335_c0), EC 1.2.1.3, 1.1.1.70
   H2O + NAD + 3,4-Dihydroxymandelaldehyde <=> 2 H+ + NADH + Dihydroxymandelic acid  (cytosol)
   Genes: QQR03842_1

16. 3-Methoxy-4-hydroxyphenylglycolaldehyde:NAD+ oxidoreductase (rxn03343_c0), EC 1.2.1.3, 1.1.1.70
   H2O + NAD + 3-Methoxy-4-hydroxyphenylglycolaldehyde <=> 2 H+ + NADH + Vanillylmandelic acid  (cytosol)
   Genes: QQR03842_1

17. 5-Hydroxyindoleacetaldehyde:NAD+ oxidoreductase (rxn03354_c0), EC 1.2.1.3, 1.1.1.70
   H2O + NAD + 5-Hydroxyindoleacetaldehyde <=> 2 H+ + NADH + 5-Hydroxyindoleacetate  (cytosol)
   Genes: QQR03842_1

18. N4-Acetylaminobutanal:NAD+ oxidoreductase (rxn03423_c0), EC 1.2.1.3, 1.1.1.70
   H2O + NAD + N4-Acetylaminobutanal <=> 2 H+ + NADH + 4-Acetamidobutanoate  (cytosol)
   Genes: QQR03842_1

19. Chloroacetaldehyde:NAD+ oxidoreductase (rxn03598_c0), EC 1.2.1.3, 1.1.1.70
   H2O + NAD + 2-Chloroethanal <=> 2 H+ + NADH + Chloroacetic acid  (cytosol)
   Genes: QQR03842_1

20. Aldehyde:NAD+ oxidoreductase (rxn04234_c0), EC 1.2.1.3, 1.1.1.70
   H2O + NAD + Perillaldehyde <=> 2 H+ + NADH + Perillic acid  (cytosol)
   Genes: QQR03842_1

21. 1-octanal dehydrogenase (NAD+) (rxn09975_c0), EC 1.2.1.3, 1.1.1.70
   H2O + NAD + octanal <=> 2 H+ + NADH + octanoate  (cytosol)
   Genes: QQR03842_1

22. fatty aldehyde dehydrogenase (rxn19124_c0), EC 1.2.1.3, 1.1.1.70
   H2O + NAD + 1-Octanal <=> 2 H+ + NADH + octanoate  (cytosol)
   Genes: QQR03842_1

23. 3-Butyn-1-al:NAD+ oxidoreductase (rxn33160_c0), EC 1.2.1.3, 1.1.1.70
   H2O + NAD + 3-Butyn-1-al <=> 2 H+ + NADH + 3-Butynoate  (cytosol)
   Genes: QQR03842_1

24. ALDEHYDE DEHYDROGENASE (rxn38862_c0), EC 1.2.1.3, 1.1.1.70
   H2O + NAD + 2-Oxopropanal => 2 H+ + Pyruvate + NADH  (cytosol)
   Genes: QQR03842_1